UMP biosynthesis via salvage pathway in Pontibacter virosus

Class: Pyrimidine metabolism. Proteins placed by automatic annotation (unreviewed entries).

Other members. Genes: C8E01_101179 (A0A2U1B572)
